D-alanine biosynthesis in Pontibacter lucknowensis

Class: Amino-acid biosynthesis. Proteins placed by automatic annotation (unreviewed entries).

Sub-pathway: D-alanine from L-alanine
Step 1 of 1: alanine racemase (EC 5.1.1.1). Genes: SAMN05421545_1820 (A0A1N6WXW6), SAMN05421545_3823 (A0A1N7B9B9)
  L-alanine = D-alanine [RHEA:20249]
